# LOC106299014 targets

Organism: Brassica oleracea
Source: PlantRegMap
Method: promoter motif matches that lie in conserved elements or pass the FunTFBS conservation filter

Targets with a functional binding site (FunTFBS) (401):
LOC106293941 LOC106301978 LOC106305898 LOC106320422 LOC106327458 LOC106309920 LOC106318890 LOC106325337 LOC106301281 LOC106294326 LOC106301389 LOC106340511 LOC106295391 LOC106301046 LOC106319619 LOC106318054 LOC106292217 LOC106343370 TRNAQ-CUG LOC106324745 LOC106329240 LOC106319281 LOC106341616 LOC106337375 LOC106298695
LOC106294402 LOC106337776 LOC106325417 LOC106320560 LOC106303288 LOC106321545 LOC106326768 LOC106310793 LOC106307253 LOC106292166 LOC106337808 LOC106342587 LOC106317633 LOC106336220 LOC106318681 LOC106331487 LOC106315213 LOC106302118 LOC106297892 LOC106332180 LOC106300223 LOC106299161 LOC106332643 LOC106341844 LOC106295128
LOC106292510 LOC106329329 LOC106313809 LOC106324561 LOC106294970 LOC106320082 LOC106333337 LOC106328595 LOC106306216 LOC106335486 LOC106303921 LOC106325851 LOC106296831 LOC106303577 LOC106327024 LOC106297099 LOC106326767 LOC106298879 LOC106297686 LOC106300497 LOC106313363 LOC106328250 LOC106329810 LOC106301624 LOC106308619
LOC106329482 LOC106329787 LOC106325026 LOC106292211 LOC106335817 LOC106342997 LOC106335322 LOC106309278 LOC106329202 LOC106298552 LOC106338768 LOC106331904 LOC106327301 LOC106295569 LOC106341802 LOC106328218 LOC106312483 LOC106327684 LOC106306127 LOC106334655 LOC106294839 LOC106321027 LOC106336232 LOC106324773 LOC106296435
LOC106337353 LOC106331547 LOC106333434 LOC106324698 LOC106327328 LOC106331149 LOC106330119 LOC106304562 LOC106333609 LOC106333385 LOC106308352 LOC106318423 LOC106306213 LOC106295912 LOC106307879 TRNAS-CGA LOC106327465 LOC106344187 LOC106330046 LOC106343849 LOC106333284 LOC106300185 LOC106311994 LOC106312906 LOC106318954
LOC106327341 LOC106297702 LOC106307571 LOC106306584 LOC106334131 LOC106293388 LOC106303323 LOC106306951 LOC106301961 LOC106305624 LOC106334976 LOC106327761 LOC106298286 LOC106344150 LOC106317213 LOC106296318 LOC106312037 LOC106303911 TRNAS-GCU LOC106304943 LOC106320910 LOC106335007 LOC106313624 LOC106335150 LOC106311267
LOC106294587 LOC106304032 LOC106330568 LOC106341252 LOC106293105 LOC106334784 LOC106310872 LOC106338975 LOC106331917 LOC106327538 LOC106313742 LOC106311769 LOC106323724 LOC106342109 LOC106343679 LOC106294213 LOC106341814 LOC106293031 LOC106331029 LOC106335044 LOC106327186 LOC106310379 LOC106301336 LOC106310634 LOC106311049
LOC106303356 LOC106318300 LOC106326432 LOC106319022 LOC106293522 LOC106307903 LOC106324332 LOC106342019 LOC106312835 LOC106304932 LOC106328008 LOC106342184 LOC106342892 LOC106297396 LOC106340298 LOC106317008 LOC106329315 LOC106309849 LOC106339465 LOC106330191 LOC106343976 LOC106298871 LOC106319316 LOC106302278 LOC106337272
LOC106313108 LOC106334014 LOC106325187 LOC106311613 LOC106308417 LOC106339388 LOC106326558 LOC106330865 LOC106310770 LOC106317259 LOC106296983 LOC106327459 LOC106329574 LOC106325253 LOC106342029 LOC106311062 LOC106342463 LOC106333517 LOC106292564 LOC106312220 LOC106296843 LOC106343464 LOC106317067 LOC106312671 orf116
LOC106317210 LOC106292924 LOC106343463 LOC106315878 LOC106305257 LOC106312959 LOC106322624 LOC106340068 LOC106344407 LOC106305790 LOC106296901 LOC106343591 LOC106341131 LOC106309593 LOC106296881 LOC106338362 LOC106334935 LOC106306454 LOC106311587 LOC106322473 LOC106320783 LOC106312284 LOC106335692 LOC106315977 LOC106328725
LOC106342648 LOC106302914 LOC106306815 LOC106327714 LOC106342720 LOC106317246 LOC106325522 LOC106297990 LOC106312105 LOC106340665 LOC106302819 LOC106335351 LOC106313033 LOC106342571 LOC106333939 LOC106311699 LOC106344006 LOC106319527 LOC106295857 LOC106306510 LOC106315229 LOC106323233 LOC106334276 LOC106292720 LOC106313064
LOC106336998 LOC106326168 LOC106308135 LOC106321020 LOC106295427 LOC106334949 LOC106303037 LOC106333282 LOC106328432 LOC106334697 LOC106318422 LOC106300338 LOC106334519 LOC106305866 LOC106342068 LOC106331152 LOC106325556 LOC106343953 LOC106303261 LOC106327335 LOC106307185 LOC106326565 LOC106294966 LOC106337638 LOC106340431
LOC106337111 LOC106323047 LOC106303207 LOC106311162 LOC106339484 LOC106331099 LOC106301467 LOC106315921 LOC106317818 LOC106335055 LOC106313842 LOC106338121 LOC106318118 LOC106328421 LOC106338122 LOC106338949 LOC106342824 LOC106341894 LOC106328380 LOC106343252 LOC106293186 LOC106341945 LOC106310952 LOC106294855 LOC106300912
LOC106303728 LOC106312864 LOC106307759 LOC106300319 LOC106332487 LOC106294272 LOC106336064 LOC106344164 LOC106314637 LOC106342319 LOC106344756 LOC106295646 LOC106310024 LOC106332173 LOC106309802 LOC106303148 LOC106327762 LOC106313114 LOC106330542 LOC106306948 LOC106300465 LOC106344026 LOC106306455 LOC106320972 LOC106322692
LOC106304190 LOC106315941 LOC106331985 LOC106312256 LOC106337324 LOC106296399 LOC106300540 LOC106324752 LOC106341884 LOC106305750 LOC106338259 LOC106309659 LOC106343614 LOC106318279 LOC106308313 LOC106308527 LOC106336406 LOC106309899 LOC106330298 LOC106292878 LOC106303953 LOC106343376 TRNAN-GUU LOC106309825 LOC106319517
LOC106311565 LOC106320174 LOC106296219 LOC106310255 LOC106312334 LOC106317343 LOC106309084 LOC106304873 LOC106319143 LOC106323727 LOC106319523 LOC106322614 LOC106301441 LOC106335501 LOC106295224 LOC106308728 LOC106342796 LOC106298372 LOC106303512 LOC106306047 LOC106337055 LOC106304266 LOC106312809 LOC106342604 LOC106309798
LOC106336913

Targets with a motif in a conserved element (1494):
LOC106292167, LOC106292196, LOC106292235, LOC106292286, LOC106292339, LOC106292433, LOC106292473, LOC106292478, LOC106292534, LOC106292543, LOC106292596, LOC106292629, LOC106292648, LOC106292675, LOC106292744, LOC106292781, LOC106292791, LOC106292807, LOC106292846, LOC106292847, LOC106292856, LOC106292885, LOC106292964, LOC106292965, LOC106292968,
LOC106292978, LOC106293003, LOC106293034, LOC106293046, LOC106293057, LOC106293120, LOC106293208, LOC106293256, LOC106293267, LOC106293308, LOC106293374, LOC106293411, LOC106293439, LOC106293471, LOC106293549, LOC106293580, LOC106293648, LOC106293704, LOC106293780, LOC106293793, LOC106293810, LOC106293846, LOC106293864, LOC106293891, LOC106293902,
LOC106293938, LOC106294098, LOC106294163, LOC106294180, LOC106294220, LOC106294292, LOC106294317, LOC106294334, LOC106294352, LOC106294401, LOC106294430, LOC106294479, LOC106294520, LOC106294533, LOC106294565, LOC106294617, LOC106294620, LOC106294637, LOC106294657, LOC106294662, LOC106294698, LOC106294699, LOC106294753, LOC106294765, LOC106294833,
LOC106294834, LOC106294870, LOC106294889, LOC106294958, LOC106294959, LOC106294980, LOC106295029, LOC106295072, LOC106295123, LOC106295129, LOC106295138, LOC106295144, LOC106295147, LOC106295160, LOC106295172, LOC106295184, LOC106295195, LOC106295234, LOC106295244, LOC106295246, LOC106295262, LOC106295283, LOC106295339, LOC106295356, LOC106295357,
LOC106295361, LOC106295374, LOC106295387, LOC106295413, LOC106295454, LOC106295464, LOC106295513, LOC106295557, LOC106295603, LOC106295663, LOC106295712, LOC106295725, LOC106295760, LOC106295791, LOC106295813, LOC106295870, LOC106295875, LOC106295880, LOC106295905, LOC106295907, LOC106295971, LOC106295991, LOC106296015, LOC106296043, LOC106296077,
LOC106296106, LOC106296178, LOC106296200, LOC106296232, LOC106296268, LOC106296315, LOC106296344, LOC106296355, LOC106296357, LOC106296368, LOC106296394, LOC106296412, LOC106296463, LOC106296489, LOC106296552, LOC106296556, LOC106296580, LOC106296631, LOC106296638, LOC106296662, LOC106296663, LOC106296691, LOC106296708, LOC106296714, LOC106296788,
LOC106296790, LOC106296851, LOC106296855, LOC106296856, LOC106296863, LOC106296895, LOC106296934, LOC106296961, LOC106296965, LOC106296972, LOC106297003, LOC106297005, LOC106297010, LOC106297012, LOC106297014, LOC106297057, LOC106297083, LOC106297114, LOC106297333, LOC106297349, LOC106297356, LOC106297387, LOC106297474, LOC106297545, LOC106297717,
LOC106297766, LOC106297767, LOC106297774, LOC106297785, LOC106297867, LOC106297903, LOC106297908, LOC106298155, LOC106298178, LOC106298194, LOC106298204, LOC106298209, LOC106298298, LOC106298340, LOC106298356, LOC106298378, LOC106298407, LOC106298408, LOC106298417, LOC106298459, LOC106298469, LOC106298477, LOC106298505, LOC106298521, LOC106298537,
LOC106298573, LOC106298587, LOC106298620, LOC106298647, LOC106298665, LOC106298730, LOC106298753, LOC106298765, LOC106298841, LOC106299013, LOC106299042, LOC106299081, LOC106299175, LOC106299184, LOC106299329, LOC106299453, LOC106299506, LOC106299572, LOC106299643, LOC106299666, LOC106299758, LOC106299784, LOC106299797, LOC106299848, LOC106299853,
LOC106299902, LOC106299916, LOC106299917, LOC106299948, LOC106299971, LOC106300016, LOC106300023, LOC106300029, LOC106300034, LOC106300044, LOC106300063, LOC106300076, LOC106300096, LOC106300115, LOC106300117, LOC106300150, LOC106300216, LOC106300217, LOC106300239, LOC106300241, LOC106300248, LOC106300254, LOC106300282, LOC106300300, LOC106300362,
LOC106300372, LOC106300449, LOC106300453, LOC106300460, LOC106300481, LOC106300507, LOC106300523, LOC106300580, LOC106300605, LOC106300609, LOC106300724, LOC106300739, LOC106300740, LOC106300817, LOC106300942, LOC106300953, LOC106300962, LOC106301114, LOC106301131, LOC106301143, LOC106301148, LOC106301161, LOC106301166, LOC106301236, LOC106301344,
LOC106301374, LOC106301418, LOC106301514, LOC106301539, LOC106301591, LOC106301592, LOC106301602, LOC106301609, LOC106301613, LOC106301631, LOC106301656, LOC106301711, LOC106301720, LOC106301740, LOC106301743, LOC106301840, LOC106301876, LOC106301916, LOC106301991, LOC106302011, LOC106302029, LOC106302055, LOC106302084, LOC106302098, LOC106302101,
LOC106302107, LOC106302227, LOC106302392, LOC106302397, LOC106302509, LOC106302538, LOC106302727, LOC106302748, LOC106303007, LOC106303093, LOC106303210, LOC106303233, LOC106303258, LOC106303306, LOC106303325, LOC106303385, LOC106303403, LOC106303473, LOC106303492, LOC106303506, LOC106303510, LOC106303565, LOC106303609, LOC106303705, LOC106303730,
LOC106303732, LOC106303754, LOC106303779, LOC106303783, LOC106303809, LOC106303859, LOC106303862, LOC106303896, LOC106304028, LOC106304035, LOC106304060, LOC106304077, LOC106304079, LOC106304151, LOC106304186, LOC106304219, LOC106304220, LOC106304306, LOC106304408, LOC106304582, LOC106304583, LOC106304708, LOC106304725, LOC106304861, LOC106304957,
LOC106304961, LOC106305329, LOC106305424, LOC106305535, LOC106305537, LOC106305575, LOC106305611, LOC106305626, LOC106305636, LOC106305641, LOC106305714, LOC106305717, LOC106305723, LOC106305724, LOC106305799, LOC106305864, LOC106305874, LOC106305901, LOC106305902, LOC106305912, LOC106305930, LOC106305957, LOC106305958, LOC106305972, LOC106305979,
LOC106305989, LOC106306013, LOC106306026, LOC106306039, LOC106306050, LOC106306064, LOC106306121, LOC106306149, LOC106306170, LOC106306198, LOC106306236, LOC106306252, LOC106306291, LOC106306321, LOC106306364, LOC106306389, LOC106306588, LOC106306590, LOC106306595, LOC106306605, LOC106306626, LOC106306629, LOC106306730, LOC106306785, LOC106306804,
LOC106306808, LOC106306854, LOC106306870, LOC106306888, LOC106306953, LOC106306955, LOC106307056, LOC106307079, LOC106307165, LOC106307166, LOC106307215, LOC106307222, LOC106307256, LOC106307312, LOC106307317, LOC106307363, LOC106307410, LOC106307440, LOC106307463, LOC106307468, LOC106307490, LOC106307491, LOC106307505, LOC106307523, LOC106307554,
LOC106307557, LOC106307558, LOC106307588, LOC106307592, LOC106307616, LOC106307643, LOC106307653, LOC106307679, LOC106307714, LOC106307721, LOC106307723, LOC106307731, LOC106307751, LOC106307756, LOC106307790, LOC106307853, LOC106307865, LOC106307871, LOC106307906, LOC106307907, LOC106307948, LOC106307957, LOC106307987, LOC106307995, LOC106308011,
LOC106308060, LOC106308082, LOC106308083, LOC106308108, LOC106308110, LOC106308122, LOC106308124, LOC106308148, LOC106308157, LOC106308246, LOC106308258, LOC106308319, LOC106308320, LOC106308346, LOC106308348, LOC106308378, LOC106308406, LOC106308420, LOC106308423, LOC106308424, LOC106308427, LOC106308472, LOC106308513, LOC106308572, LOC106308635,
LOC106308701, LOC106308708, LOC106308753, LOC106308811, LOC106308911, LOC106308988, LOC106309103, LOC106309119, LOC106309122, LOC106309178, LOC106309187, LOC106309237, LOC106309284, LOC106309377, LOC106309386, LOC106309416, LOC106309476, LOC106309531, LOC106309534, LOC106309540, LOC106309544, LOC106309570, LOC106309579, LOC106309618, LOC106309627,
LOC106309639, LOC106309655, LOC106309656, LOC106309671, LOC106309677, LOC106309705, LOC106309707, LOC106309766, LOC106309768, LOC106309782, LOC106309783, LOC106309792, LOC106309809, LOC106309814, LOC106309852, LOC106309856, LOC106309879, LOC106309911, LOC106309934, LOC106309992, LOC106309995, LOC106310016, LOC106310019, LOC106310066, LOC106310068,
LOC106310071, LOC106310073, LOC106310126, LOC106310143, LOC106310145, LOC106310152, LOC106310169, LOC106310185, LOC106310309, LOC106310319, LOC106310384, LOC106310439, LOC106310443, LOC106310507, LOC106310558, LOC106310592, LOC106310595, LOC106310652, LOC106310663, LOC106310705, LOC106310742, LOC106310790, LOC106310838, LOC106310856, LOC106310994,
LOC106311006, LOC106311007, LOC106311017, LOC106311021, LOC106311126, LOC106311205, LOC106311234, LOC106311244, LOC106311246, LOC106311250, LOC106311286, LOC106311356, LOC106311364, LOC106311378, LOC106311481, LOC106311485, LOC106311500, LOC106311547, LOC106311559, LOC106311561, LOC106311584, LOC106311654, LOC106311656, LOC106311664, LOC106311702,
LOC106311716, LOC106311723, LOC106311741, LOC106311809, LOC106311907, LOC106311926, LOC106311933, LOC106311936, LOC106311974, LOC106311992, LOC106311993, LOC106312077, LOC106312109, LOC106312110, LOC106312130, LOC106312152, LOC106312166, LOC106312191, LOC106312201, LOC106312203, LOC106312228, LOC106312236, LOC106312249, LOC106312263, LOC106312292,
LOC106312300, LOC106312318, LOC106312325, LOC106312357, LOC106312372, LOC106312374, LOC106312377, LOC106312378, LOC106312394, LOC106312414, LOC106312417, LOC106312423, LOC106312453, LOC106312465, LOC106312543, LOC106312557, LOC106312612, LOC106312615, LOC106312637, LOC106312655, LOC106312656, LOC106312657, LOC106312702, LOC106312721, LOC106312727,
LOC106312815, LOC106312817, LOC106312848, LOC106312888, LOC106312942, LOC106312947, LOC106312971, LOC106313008, LOC106313022, LOC106313049, LOC106313071, LOC106313083, LOC106313146, LOC106313162, LOC106313239, LOC106313297, LOC106313301, LOC106313321, LOC106313381, LOC106313392, LOC106313417, LOC106313426, LOC106313448, LOC106313458, LOC106313466,
LOC106313521, LOC106313551, LOC106313601, LOC106313673, LOC106313681, LOC106313704, LOC106313756, LOC106313887, LOC106313952, LOC106313960, LOC106313975, LOC106314008, LOC106314012, LOC106314015, LOC106314043, LOC106314147, LOC106314165, LOC106314338, LOC106314392, LOC106314535, LOC106314559, LOC106314791, LOC106314842, LOC106314967, LOC106315020,
LOC106315029, LOC106315123, LOC106315238, LOC106315318, LOC106315335, LOC106315384, LOC106315406, LOC106315410, LOC106315454, LOC106315458, LOC106315501, LOC106315502, LOC106315507, LOC106315547, LOC106315548, LOC106315569, LOC106315577, LOC106315585, LOC106315608, LOC106315633, LOC106315649, LOC106315717, LOC106315736, LOC106315748, LOC106315768,
LOC106315773, LOC106315803, LOC106315813, LOC106315841, LOC106315848, LOC106315859, LOC106315869, LOC106315872, LOC106315897, LOC106315918, LOC106315946, LOC106316069, LOC106316078, LOC106316092, LOC106316094, LOC106316123, LOC106316208, LOC106316221, LOC106316251, LOC106316429, LOC106316433, LOC106316459, LOC106316618, LOC106316723, LOC106316763,
LOC106316786, LOC106316791, LOC106316810, LOC106316825, LOC106316841, LOC106316906, LOC106316954, LOC106317000, LOC106317054, LOC106317063, LOC106317085, LOC106317125, LOC106317143, LOC106317183, LOC106317288, LOC106317394, LOC106317408, LOC106317561, LOC106317590, LOC106317591, LOC106317621, LOC106317655, LOC106317716, LOC106317722, LOC106317743,
LOC106317773, LOC106317828, LOC106317845, LOC106317849, LOC106317873, LOC106317881, LOC106317889, LOC106317895, LOC106317913, LOC106317925, LOC106317926, LOC106317935, LOC106317977, LOC106317987, LOC106318035, LOC106318036, LOC106318045, LOC106318049, LOC106318062, LOC106318065, LOC106318072, LOC106318100, LOC106318119, LOC106318125, LOC106318146,
LOC106318175, LOC106318189, LOC106318214, LOC106318215, LOC106318225, LOC106318228, LOC106318231, LOC106318232, LOC106318239, LOC106318241, LOC106318242, LOC106318245, LOC106318250, LOC106318264, LOC106318276, LOC106318289, LOC106318308, LOC106318313, LOC106318339, LOC106318349, LOC106318362, LOC106318371, LOC106318381, LOC106318396, LOC106318521,
LOC106318522, LOC106318550, LOC106318558, LOC106318559, LOC106318567, LOC106318595, LOC106318631, LOC106318662, LOC106318668, LOC106318714, LOC106318734, LOC106318746, LOC106318748, LOC106318762, LOC106318777, LOC106318865, LOC106318880, LOC106318932, LOC106318994, LOC106318999, LOC106319001, LOC106319024, LOC106319034, LOC106319038, LOC106319071,
LOC106319168, LOC106319210, LOC106319212, LOC106319229, LOC106319261, LOC106319264, LOC106319266, LOC106319298, LOC106319311, LOC106319319, LOC106319326, LOC106319333, LOC106319357, LOC106319367, LOC106319385, LOC106319400, LOC106319426, LOC106319443, LOC106319489, LOC106319491, LOC106319513, LOC106319549, LOC106319554, LOC106319564, LOC106319575,
LOC106319663, LOC106319683, LOC106319707, LOC106319737, LOC106319755, LOC106319762, LOC106319764, LOC106319765, LOC106319777, LOC106319781, LOC106320021, LOC106320087, LOC106320108, LOC106320135, LOC106320214, LOC106320215, LOC106320247, LOC106320264, LOC106320288, LOC106320339, LOC106320353, LOC106320363, LOC106320402, LOC106320417, LOC106320481,
LOC106320483, LOC106320488, LOC106320539, LOC106320716, LOC106320774, LOC106320960, LOC106321220, LOC106321224, LOC106321272, LOC106321863, LOC106322088, LOC106322442, LOC106322447, LOC106322475, LOC106322526, LOC106322596, LOC106322634, LOC106322685, LOC106322712, LOC106322746, LOC106322778, LOC106322785, LOC106322789, LOC106322796, LOC106322843,
LOC106322862, LOC106322958, LOC106323025, LOC106323056, LOC106323074, LOC106323094, LOC106323129, LOC106323138, LOC106323169, LOC106323191, LOC106323232, LOC106323235, LOC106323238, LOC106323271, LOC106323294, LOC106323327, LOC106323413, LOC106323441, LOC106323619, LOC106323649, LOC106323870, LOC106323974, LOC106324088, LOC106324173, LOC106324226,
LOC106324287, LOC106324333, LOC106324358, LOC106324465, LOC106324525, LOC106324557, LOC106324603, LOC106324646, LOC106324655, LOC106324723, LOC106324742, LOC106324746, LOC106324766, LOC106324795, LOC106324799, LOC106324855, LOC106324880, LOC106325054, LOC106325068, LOC106325137, LOC106325255, LOC106325273, LOC106325309, LOC106325380, LOC106325408,
LOC106325645, LOC106325662, LOC106325671, LOC106325691, LOC106325768, LOC106325796, LOC106325836, LOC106325842, LOC106325927, LOC106325963, LOC106326152, LOC106326203, LOC106326338, LOC106326344, LOC106326369, LOC106326437, LOC106326442, LOC106326459, LOC106326480, LOC106326494, LOC106326640, LOC106326668, LOC106326714, LOC106326740, LOC106326766,
LOC106326815, LOC106326839, LOC106326848, LOC106326880, LOC106326901, LOC106326906, LOC106326921, LOC106326932, LOC106326938, LOC106326943, LOC106326962, LOC106326972, LOC106327005, LOC106327025, LOC106327075, LOC106327077, LOC106327108, LOC106327169, LOC106327174, LOC106327185, LOC106327201, LOC106327222, LOC106327224, LOC106327291, LOC106327295,
LOC106327330, LOC106327351, LOC106327365, LOC106327392, LOC106327524, LOC106327564, LOC106327592, LOC106327658, LOC106327660, LOC106327673, LOC106327681, LOC106327797, LOC106327820, LOC106327821, LOC106327952, LOC106327995, LOC106328010, LOC106328011, LOC106328026, LOC106328027, LOC106328042, LOC106328077, LOC106328097, LOC106328115, LOC106328162,
LOC106328242, LOC106328265, LOC106328279, LOC106328283, LOC106328296, LOC106328376, LOC106328402, LOC106328406, LOC106328436, LOC106328437, LOC106328438, LOC106328460, LOC106328693, LOC106328755, LOC106328758, LOC106328759, LOC106328825, LOC106328841, LOC106328850, LOC106328865, LOC106328900, LOC106329007, LOC106329011, LOC106329080, LOC106329150,
LOC106329244, LOC106329325, LOC106329360, LOC106329452, LOC106329473, LOC106329483, LOC106329501, LOC106329516, LOC106329528, LOC106329551, LOC106329615, LOC106329677, LOC106329690, LOC106329715, LOC106329735, LOC106329811, LOC106329853, LOC106329870, LOC106329913, LOC106329991, LOC106330058, LOC106330093, LOC106330169, LOC106330217, LOC106330290,
LOC106330452, LOC106330590, LOC106330788, LOC106330789, LOC106330946, LOC106330984, LOC106331083, LOC106331142, LOC106331147, LOC106331237, LOC106331241, LOC106331259, LOC106331264, LOC106331276, LOC106331305, LOC106331388, LOC106331431, LOC106331490, LOC106331491, LOC106331569, LOC106331579, LOC106331595, LOC106331614, LOC106331629, LOC106331686,
LOC106331709, LOC106331760, LOC106331769, LOC106331771, LOC106331790, LOC106331839, LOC106331887, LOC106331987, LOC106332004, LOC106332018, LOC106332067, LOC106332084, LOC106332091, LOC106332107, LOC106332119, LOC106332146, LOC106332192, LOC106332200, LOC106332285, LOC106332342, LOC106332422, LOC106332429, LOC106332433, LOC106332462, LOC106332545,
LOC106332642, LOC106332646, LOC106332724, LOC106332755, LOC106332776, LOC106332801, LOC106332820, LOC106332834, LOC106332915, LOC106332940, LOC106332951, LOC106332987, LOC106332990, LOC106333057, LOC106333167, LOC106333204, LOC106333247, LOC106333355, LOC106333358, LOC106333401, LOC106333513, LOC106333589, LOC106333658, LOC106333696, LOC106333744,
LOC106333769, LOC106333822, LOC106333859, LOC106333870, LOC106333884, LOC106333933, LOC106333941, LOC106333942, LOC106333961, LOC106334090, LOC106334100, LOC106334147, LOC106334249, LOC106334264, LOC106334303, LOC106334304, LOC106334312, LOC106334430, LOC106334439, LOC106334445, LOC106334452, LOC106334460, LOC106334476, LOC106334491, LOC106334536,
LOC106334578, LOC106334624, LOC106334686, LOC106334719, LOC106334721, LOC106334756, LOC106334768, LOC106334798, LOC106334803, LOC106334850, LOC106334886, LOC106334895, LOC106334898, LOC106334903, LOC106334910, LOC106334955, LOC106334962, LOC106334965, LOC106335028, LOC106335060, LOC106335064, LOC106335067, LOC106335072, LOC106335087, LOC106335114,
LOC106335163, LOC106335164, LOC106335297, LOC106335301, LOC106335304, LOC106335309, LOC106335317, LOC106335320, LOC106335334, LOC106335380, LOC106335388, LOC106335389, LOC106335397, LOC106335403, LOC106335470, LOC106335516, LOC106335533, LOC106335561, LOC106335569, LOC106335585, LOC106335608, LOC106335644, LOC106335653, LOC106335690, LOC106335713,
LOC106335714, LOC106335731, LOC106335804, LOC106335841, LOC106335860, LOC106335865, LOC106335883, LOC106335912, LOC106336010, LOC106336016, LOC106336023, LOC106336048, LOC106336055, LOC106336058, LOC106336078, LOC106336110, LOC106336111, LOC106336129, LOC106336153, LOC106336223, LOC106336268, LOC106336315, LOC106336410, LOC106336418, LOC106336424,
LOC106336459, LOC106336478, LOC106336484, LOC106336499, LOC106336504, LOC106336513, LOC106336600, LOC106336606, LOC106336610, LOC106336655, LOC106336656, LOC106336724, LOC106336771, LOC106336791, LOC106336865, LOC106336911, LOC106336919, LOC106337008, LOC106337054, LOC106337067, LOC106337236, LOC106337298, LOC106337302, LOC106337416, LOC106337447,
LOC106337471, LOC106337475, LOC106337680, LOC106337701, LOC106337720, LOC106337820, LOC106337822, LOC106337901, LOC106337955, LOC106337979, LOC106338170, LOC106338208, LOC106338366, LOC106338414, LOC106338415, LOC106338597, LOC106338632, LOC106338640, LOC106338644, LOC106338655, LOC106338670, LOC106338743, LOC106338746, LOC106338767, LOC106338880,
LOC106338915, LOC106338917, LOC106338945, LOC106338946, LOC106339067, LOC106339162, LOC106339197, LOC106339256, LOC106339283, LOC106339284, LOC106339297, LOC106339334, LOC106339337, LOC106339373, LOC106339394, LOC106339418, LOC106339437, LOC106339454, LOC106339474, LOC106339531, LOC106339544, LOC106339677, LOC106339793, LOC106339923, LOC106340150,
LOC106340175, LOC106340200, LOC106340323, LOC106340337, LOC106340338, LOC106340436, LOC106340475, LOC106340496, LOC106340539, LOC106340543, LOC106340568, LOC106340615, LOC106340636, LOC106340694, LOC106340824, LOC106340843, LOC106340915, LOC106340936, LOC106340993, LOC106341096, LOC106341245, LOC106341287, LOC106341343, LOC106341369, LOC106341420,
LOC106341434, LOC106341491, LOC106341543, LOC106341565, LOC106341572, LOC106341690, LOC106341691, LOC106341700, LOC106341708, LOC106341713, LOC106341723, LOC106341740, LOC106341741, LOC106341769, LOC106341773, LOC106341865, LOC106341898, LOC106341904, LOC106341988, LOC106342003, LOC106342015, LOC106342047, LOC106342058, LOC106342091, LOC106342104,
LOC106342105, LOC106342159, LOC106342166, LOC106342235, LOC106342309, LOC106342359, LOC106342383, LOC106342389, LOC106342407, LOC106342412, LOC106342413, LOC106342488, LOC106342494, LOC106342510, LOC106342528, LOC106342531, LOC106342546, LOC106342580, LOC106342594, LOC106342595, LOC106342603, LOC106342619, LOC106342637, LOC106342639, LOC106342673,
LOC106342691, LOC106342745, LOC106342783, LOC106342902, LOC106342936, LOC106342951, LOC106343002, LOC106343008, LOC106343104, LOC106343108, LOC106343164, LOC106343166, LOC106343171, LOC106343249, LOC106343326, LOC106343427, LOC106343435, LOC106343485, LOC106343487, LOC106343510, LOC106343515, LOC106343517, LOC106343575, LOC106343580, LOC106343601,
LOC106343602, LOC106343641, LOC106343645, LOC106343670, LOC106343695, LOC106343698, LOC106343715, LOC106343725, LOC106343733, LOC106343837, LOC106343961, LOC106343982, LOC106343991, LOC106344008, LOC106344015, LOC106344019, LOC106344041, LOC106344093, LOC106344127, LOC106344139, LOC106344192, LOC106344272, LOC106344363, LOC106344393, LOC106344456,
LOC106344475, LOC106344484, LOC106344562, LOC106344568, LOC106344570, LOC106344592, LOC106344654, LOC106344850, LOC106344878, LOC106344884, LOC106344901, LOC106344924, LOC106344957, LOC106344961, LOC106344980, LOC106344997, LOC106345016, nad4L, nad9, orf100b, TRNAA-AGC, TRNAA-UGC, TRNAD-GUC, TRNAE-CUC, TRNAE-UUC,
TRNAF-GAA, TRNAG-GCC, TRNAH-GUG, TRNAI-AAU, TRNAK-UUU, TRNAL-AAG, TRNAL-CAG, TRNAM-CAU, TRNAQ-UUG, TRNAR-ACG, TRNAR-CCG, TRNAR-CCU, TRNAS-AGA, TRNAS-UGA, TRNAT-UGU, TRNAV-AAC, TRNAW-CCA, TRNAY-GUA, trnQ

Product: ethylene-responsive transcription factor ERF014
